Nucleotide excision repair - Paraburkholderia pallida
KEGG pathway ppai03420
Organism: Paraburkholderia pallida (Prokaryotes > Bacteria > Betaproteobacteria > Paraburkholderia)
Projected from a reference pathway through KEGG orthologs, so not all of it need apply to this organism.
Class: Genetic Information Processing > Replication and repair

Genes
  E1956_10245: transcription-repair coupling factor [K03723; EC 5.6.2.4]
  uvrA (E1956_21385): excinuclease ABC subunit A [K03701]
  E1956_33025: excinuclease ABC subunit UvrA [K03701]
  uvrA (E1956_01225): excinuclease ABC subunit UvrA [K03701]
  uvrB (E1956_08380): excinuclease ABC subunit UvrB [K03702]
  uvrC (E1956_07985): excinuclease ABC subunit UvrC [K03703]
  E1956_07710: ATP-dependent helicase [K03657; EC 5.6.2.4]
  E1956_12850: DNA helicase II [K03657; EC 5.6.2.4]
  polA (E1956_15590): DNA polymerase I [K02335; EC 2.7.7.7]
  ligA (E1956_11455): NAD-dependent DNA ligase LigA [K01972; EC 6.5.1.2]
  E1956_12600: ATP-dependent DNA helicase [K10844; EC 5.6.2.3]
